Organism: Zea mays Ki11
Source: MaizeGDB_E2P2_Ki11 E2P2 pathway table (computationally predicted pathway/genome database)

Steps:
1. L-tyrosine => 4-coumarate + ammonium (EC 4.3.1.23, 4.3.1.25)
   no enzyme is linked to this step in the database
2. 4-coumarate + dioxygen + FADH2 => trans-caffeate + H2O + FAD + H+ (EC 1.14.14)
   no enzyme is linked to this step in the database
3. L-tyrosine + dioxygen + FADH2 => L-dopa + H2O + FAD + H+ (EC 1.14.14)
   no enzyme is linked to this step in the database
4. L-dopa => trans-caffeate + ammonium (EC 4.3.1.23, 4.3.1.25)
   no enzyme is linked to this step in the database
5. trans-caffeate + coenzyme A + ATP => (E)-caffeoyl-CoA + AMP + diphosphate (EC 6.2.1.12)
   enzyme: 4-coumarate--CoA ligase, encoded by Zm00030ab002740, Zm00030ab004740, Zm00030ab040670, Zm00030ab049000, Zm00030ab178590, Zm00030ab188790, Zm00030ab234910, Zm00030ab299640, Zm00030ab391810, Zm00030ab406240
   follows step 2
6. S-adenosyl-L-methionine + (E)-caffeoyl-CoA => H+ + feruloyl-CoA + S-adenosyl-L-homocysteine (EC 2.1.1.104)
   enzyme: caffeoyl-CoA O-methyltransferase, encoded by Zm00030ab200700, Zm00030ab200710, Zm00030ab272170, Zm00030ab378090, Zm00030ab420150
7. feruloyl-CoA + 2-oxoglutarate + dioxygen => 6'-hydroxyferuloyl-CoA + succinate + CO2 (EC 1.14.11)
   no enzyme is linked to this step in the database
8. 6'-hydroxyferuloyl-CoA => scopoletin + coenzyme A (spontaneous)
9. (E)-caffeoyl-CoA + 2-oxoglutarate + dioxygen => 2,4,6-trihydroxycinnamoyl-CoA + succinate + CO2 (EC 1.14.11)
   no enzyme is linked to this step in the database
   follows step 5
10. 2,4,6-trihydroxycinnamoyl-CoA => esculetin + coenzyme A
   no enzyme is linked to this step in the database
11. 4-coumarate + coenzyme A + ATP => (E)-4-coumaroyl-CoA + AMP + diphosphate (EC 6.2.1.12)
   enzyme: 4-coumarate--CoA ligase, encoded by Zm00030ab002740, Zm00030ab004740, Zm00030ab040670, Zm00030ab049000, Zm00030ab178590, Zm00030ab188790, Zm00030ab234910, Zm00030ab299640, Zm00030ab391810, Zm00030ab406240
   follows step 1
12. (E)-4-coumaroyl-CoA + 2-oxoglutarate + dioxygen => 2,4-dihydroxycinnamoyl-CoA + succinate + CO2 (EC 1.14.11)
   no enzyme is linked to this step in the database
13. 2,4-dihydroxycinnamoyl-CoA => umbelliferone + coenzyme A (spontaneous)

Genes (15): Zm00030ab002740, Zm00030ab004740, Zm00030ab040670, Zm00030ab049000, Zm00030ab178590, Zm00030ab188790, Zm00030ab234910, Zm00030ab299640, Zm00030ab391810, Zm00030ab406240, Zm00030ab200700, Zm00030ab200710, Zm00030ab272170, Zm00030ab378090, Zm00030ab420150

Pathway name: coumarins biosynthesis (engineered)

Identifier: PWY-7398
Pathway class: Coumarins Biosynthesis
Evidence in the reference record: experimental
References: PMID 23644174, 25927349

Summary (from the reference record of this pathway):
General Background Coumarins are a major group of plant natural products derived from the phenylpropanoid pathway. At least 1000 natural occurring coumarins, among them about 300 simple coumarins, have been found in many families of higher plants. Coumarins and their derivatives are used in many therapeutic applications including anti-bacterial agents, anti-inflammation, central nervous system stimulants, and anti-coagulants. Synthetic derivatives of 4-hydroxycoumarin such as warfarin, phenprocoumon, and acenocoumarol are among the most widely prescribed anticoagulant pharmaceuticals for the prevention and treatment of thrombosis and embolism. In addition, coumarins may have therapeutic roles in the treatment of cancers and AIDS [PMID 15579072, 17497014, 16570501, 18991629]. About This Pathway This pathway provides the de novo biosynthesis in Escherichia coli of the simple coumarins scopoletin, umbelliferone, and esculetin by connecting the coumarin formation reactions with the bacterial primary metabolism. In plants coumarins are derived from L-phenylalanine (see phenylpropanoid biosynthesis, initial reactions). In that pathway, 4-coumarate is formed from L-phenylalanine in two steps, catalyzed by EC 4.3.1.25, phenylalanine/tyrosine ammonia-lyase and EC 1.14.13.11, trans-cinnamate 4-monooxygenase, which is a cytochorme P-450 hydroxylase. Since the functional expression of plant P-450 enzymes is always difficult in bacterial systems due to their requirement for anchorage on endoplasmic reticulum and redox partners, this engineered pathway (described in [PMID 21320631]) starts with the enzyme EC 4.3.1.23, tyrosine ammonia-lyase, which converts L-tyrosine to 4-coumarate in a single step. The enzyme that was selected for this pathway is from the red yeast Rhodotorula glutinis, since it has a high activity with L-tyrosine [PMID 17204442]. The addition of the plant enzymes EC 6.2.1.12, 4-coumarate—CoA ligase and 4-coumaroyl 2'-hydroxylase enable the synthesis of umbelliferone [PMID 22168819]. The synthesis of scopoletin and esculetin involves a second challenge regarding the formation of the intermediate trans-caffeoyl-CoA. In plants, trans-caffeoyl-CoA is produced from 4-coumarate by two enzymes, one of which, EC 1.14.13.36, 5-O-(4-coumaroyl)-D-quinate 3′-monooxygenase, is another P-450 enzyme (see phenylpropanoid biosynthesis). To bypass that enzyme, this pathway utilizes the bacterial enzyme EC 1.14.14.9, 4-hydroxyphenylacetate 3-monooxygenase (encoded in Escherichia coli W by the hpaB gene) that can catalyze the hydroxylation of 4-coumarate to trans-caffeate [PMID 22475509], which is converted to trans-caffeoyl-CoA by the plant enzyme EC 6.2.1.12, 4-coumarate—CoA ligase. Once trans-caffeoyl-CoA is formed, esculetin can be produced by including the plant enzyme feruloyl-CoA 6'-hydroxylase [PMID 25927349], and scopoletin is produced by adding the plant enzyme EC 2.1.1.104, caffeoyl-CoA O-methyltransferase [PMID 18547395]. It should be notes that the final conversion in each case involves a trans-cis isomerization followed by a subsequent lactonization to close the side chain. The exact mechanism is unknown, and while no enzyme has been identified, the reaction is likely to proceed spontaneously.
